Organism: Ureibacillus chungkukjangi. Proteins placed by automatic annotation (unreviewed entries).

Sub-pathway: XMP from IMP
Step 1 of 1: IMP dehydrogenase (EC 1.1.1.205). Genes: guaB (BJ095_1403, A0A318TKX6)
  IMP + NAD(+) + H2O = XMP + NADH + H(+) [RHEA:11708]

Pathway: XMP biosynthesis via de novo pathway (purine metabolism) in Ureibacillus chungkukjangi.
